Glycine, serine and threonine metabolism in Candidatus Uzinura diaspidicola str. ASNER
Subsystem of Path2Models BMID000000142742, a genome-scale metabolic model of Candidatus Uzinura diaspidicola str. ASNER. It holds 9 reactions and 9 genes.
The model assigns no subsystems; reactions are grouped by the KEGG pathway of their KEGG reaction, so a group may be only a fragment of its pathway. Arrows are two-way because the pipeline did not curate directions.

- ATP + L-aspartate(1-) <-> 4-phosphonato-L-aspartic acid(2-) + ADP in the intracellular. ATP:L-aspartate 4-phosphotransferase (EC 2.7.2.4), encoded by ASNER_200.
- H(+) + 4-phosphonato-L-aspartic acid(2-) + NADPH <-> L-aspartate 4-semialdehyde + NADP(+) + phosphate in the intracellular. L-Aspartate-4-semialdehyde:NADP+ oxidoreductase (phosphorylating) (EC 1.2.1.11), encoded by ASNER_206.
- H(+) + NADH(2-) + L-aspartate 4-semialdehyde <-> L-homoserine zwitterion + NAD(+) in the intracellular. L-Homoserine:NAD+ oxidoreductase (EC 1.1.1.3), encoded by ASNER_200.
- H(+) + O-phosphonato-L-homoserine(2-) + ADP <-> ATP + L-homoserine zwitterion in the intracellular. ATP:L-homoserine O-phosphotransferase (EC 2.7.1.39), encoded by ASNER_199.
- H(+) + L-aspartate 4-semialdehyde + NADPH <-> L-homoserine zwitterion + NADP(+) in the intracellular. L-homoserine:NADP+ oxidoreductase (EC 1.1.1.3), encoded by ASNER_200.
- H(+) + NADH(2-) + lipoylprotein <-> dihydrolipoylprotein + NAD(+) in the intracellular. dihydrolipoylprotein:NAD+ oxidoreductase (EC 1.8.1.4), encoded by ASNER_060 or ASNER_122.
- O-phosphonato-L-homoserine(2-) + H2O <-> L-threonine zwitterion + phosphate in the intracellular. O-phospho-L-homoserine phosphate-lyase (adding water;L-threonine-forming) (EC 4.2.3.1, 4.2.99.2), encoded by ASNER_198.
- H2O + D-glyceraldehyde 3-phosphate + L-tryptophan zwitterion <-> L-serine + (1S,2R)-1-C-(indol-3-yl)glycerol 3-phosphate(2-) in the intracellular. L-serine hydro-lyase [adding 1-C-(indol-3-yl)glycerol 3-phosphate; L-tryptophan and glyceraldehyde-3-phosphate-forming] (EC 4.2.1.20), encoded by ASNER_005 or ASNER_006.
- homocysteine zwitterion + betaine <-> N,N-dimethylglycine zwitterion + L-methionine zwitterion in the intracellular. Trimethylaminoacetate:L-homosysteine S-methyltransferase (EC 2.1.1.5), encoded by ASNER_065.

Genes: ASNER_200, ASNER_198, ASNER_206, ASNER_199, ASNER_060, ASNER_122, ASNER_005, ASNER_006, ASNER_065